Organism: Rattus norvegicus
EC: 1.1.1.184

## Function
Reduces all-trans-retinal and 9-cis retinal. Can also catalyze the oxidation of all-trans-retinol with NADP as co-factor, but with much lower efficiency. Reduces alkyl phenyl ketones and alpha-dicarbonyl compounds with aromatic rings, such as pyrimidine-4-aldehyde, 3-benzoylpyridine, 4-benzoylpyridine, menadione and 4-hexanoylpyridine. Has no activity towards aliphatic aldehydes and ketones (By similarity).

## Reactions catalysed
11-cis-Retinaldehyde + NADP => Retinal + NADPH
9-cis-Retinol + NADP <=> 9-cis-Retinal + NADPH

Enzyme or complex: Dehydrogenase/reductase SDR family member 4 (Dhrs4, UniProt Q6IRD4)